Thiamine diphosphate biosynthesis in Colletotrichum fructicola Nara gc5

Class: Cofactor biosynthesis. Proteins placed by automatic annotation (unreviewed entries).

Sub-pathway: thiamine diphosphate from thiamine
Step 1 of 1: thiamine diphosphokinase (EC 2.7.6.2). Genes: TPK3 (CGGC5_v004694, L2G182)
  thiamine + ATP = thiamine diphosphate + AMP + H(+) [RHEA:11576]

Sub-pathway: thiamine phosphate from 4-amino-2-methyl-5-diphosphomethylpyrimidine and 4-methyl-5-(2-phosphoethyl)-thiazole
Step 1 of 1: thiamine phosphate synthase (EC 2.5.1.3); hydroxyethylthiazole kinase (EC 2.7.1.50). Genes: thi4 (CGGC5_v007753, A0A7J6J259)
  2-(2-carboxy-4-methylthiazol-5-yl)ethyl phosphate + 4-amino-2-methyl-5-(diphosphooxymethyl)pyrimidine + 2 H(+) = thiamine phosphate + CO2 + diphosphate [RHEA:47848]
  2-[(2R,5Z)-2-carboxy-4-methylthiazol-5(2H)-ylidene]ethyl phosphate + 4-amino-2-methyl-5-(diphosphooxymethyl)pyrimidine + 2 H(+) = thiamine phosphate + CO2 + diphosphate [RHEA:47844]
  4-methyl-5-(2-phosphooxyethyl)-thiazole + 4-amino-2-methyl-5-(diphosphooxymethyl)pyrimidine + H(+) = thiamine phosphate + diphosphate [RHEA:22328]
  5-(2-hydroxyethyl)-4-methylthiazole + ATP = 4-methyl-5-(2-phosphooxyethyl)-thiazole + ADP + H(+) [RHEA:24212]

Not placed at a step:
Member. Genes: nmt1-1 (CGGC5_v012043, L2G1J3)
  N(6)-(pyridoxal phosphate)-L-lysyl-[4-amino-5-hydroxymethyl-2-methylpyrimidine phosphate synthase] + L-histidyl-[4-amino-5-hydroxymethyl-2-methylpyrimidine phosphate synthase] + 2 Fe(3+) + 4 H2O = L-lysyl-[4-amino-5-hydroxymethyl-2-methylpyrimidine phosphate synthase] + (2S)-2-amino-5-hydroxy-4-oxopentanoyl-[4-amino-5-hydroxymethyl-2-methylpyrimidine phosphate synthase] + 4-amino-2-methyl-5-(phosphooxymethyl)pyrimidine + 3-oxopropanoate + 2 Fe(2+) + 2 H(+) [RHEA:65756]
